EMBL GEMs Stackebrandtia nassauensis DSM 44728: Amino Acid Metabolism
Organism: Stackebrandtia nassauensis DSM 44728
4 reactions and 6 genes.
The model file names no subsystems; reactions are grouped by the subsystem or pathway that their identifiers have in BiGG, VMH, KEGG or MetaCyc, so a group may be only a fragment of its pathway.

reaction | equation | compartment | EC | gene rule | PMID
ALAD_L: L-alanine dehydrogenase | L-Alanine + H2O + NAD+ -> H+ + NADH + Ammonium + Pyruvate | cytosol | 1.4.1.1 | WP_013019646.1 | -
PLPS: Pyridoxal-5-phosphate synthase | Glyceraldehyde 3-phosphate + L-Glutamine + Alpha-D-Ribose 5-phosphate -> L-Glutamate + H+ + 3 H2O + Phosphate + Pyridoxal 5'-phosphate | cytosol | - | WP_013017664.1 and WP_013017877.1 | -
ORNTAC: Ornithine transacetylase | N2-Acetyl-L-ornithine + L-Glutamate <-> N-Acetyl-L-glutamate + Ornithine | cytosol | 2.3.1.35 | WP_013017686.1 or WP_013018305.1 | -
PUTA3 | L-Glutamate 5-semialdehyde + H2O + NAD+ -> L-Glutamate + 2 H+ + NADH | cytosol | 1.2.1.88 | WP_013021307.1 | -

Genes: WP_013019646.1, WP_013017686.1, WP_013018305.1, WP_013017664.1, WP_013017877.1, WP_013021307.1